Regulon: evm.TU.supercontig_1.104 targets
Species: Carica papaya
Database: PlantRegMap
Method: promoter motif matches that lie in conserved elements or pass the FunTFBS conservation filter

Targets with a functional binding site (FunTFBS) (9):
evm.TU.supercontig_53.148, evm.TU.supercontig_101.29, evm.TU.supercontig_0.57, evm.TU.supercontig_27.106, evm.TU.supercontig_7.130, evm.TU.supercontig_27.107, evm.TU.supercontig_26.278, evm.TU.supercontig_57.21, evm.TU.supercontig_579.3

Targets with a motif in a conserved element (43):
evm.TU.contig_29844, evm.TU.supercontig_10.76, evm.TU.supercontig_103.46, evm.TU.supercontig_104.32, evm.TU.supercontig_108.14, evm.TU.supercontig_11.77, evm.TU.supercontig_1123.1, evm.TU.supercontig_115.30, evm.TU.supercontig_12.33, evm.TU.supercontig_124.7, evm.TU.supercontig_127.17, evm.TU.supercontig_1467.3, evm.TU.supercontig_16.129, evm.TU.supercontig_17.141, evm.TU.supercontig_171.18, evm.TU.supercontig_1780.1, evm.TU.supercontig_18.104, evm.TU.supercontig_19.55, evm.TU.supercontig_198.8, evm.TU.supercontig_2.227, evm.TU.supercontig_20.231, evm.TU.supercontig_21.7, evm.TU.supercontig_211.3, evm.TU.supercontig_212.3, evm.TU.supercontig_226.2,
evm.TU.supercontig_263.24, evm.TU.supercontig_264.17, evm.TU.supercontig_27.16, evm.TU.supercontig_27.210, evm.TU.supercontig_3.98, evm.TU.supercontig_35.21, evm.TU.supercontig_371.4, evm.TU.supercontig_38.91, evm.TU.supercontig_43.51, evm.TU.supercontig_5.173, evm.TU.supercontig_62.91, evm.TU.supercontig_64.11, evm.TU.supercontig_653.2, evm.TU.supercontig_681.1, evm.TU.supercontig_69.75, evm.TU.supercontig_700.1, evm.TU.supercontig_75.66, evm.TU.supercontig_82.65
